Glycerophospholipid metabolism in Nocardioides marmoriginsengisoli

Class: Membrane lipid metabolism. Proteins placed by automatic annotation (unreviewed entries).

Member: glycerol-3-phosphate dehydrogenase [NAD(P)(+)] (EC 1.1.1.94); glycerol-3-phosphate dehydrogenase (NAD(+)) (EC 1.1.1.8). Genes: gpsA (EFK50_04115, A0A3N0CNW1)
  sn-glycerol 3-phosphate + NAD(+) = dihydroxyacetone phosphate + NADH + H(+) [RHEA:11092]
  sn-glycerol 3-phosphate + NADP(+) = dihydroxyacetone phosphate + NADPH + H(+) [RHEA:11096]
